1-deoxy-D-xylulose 5-phosphate biosynthesis in Pseudomonas borbori

Class: Metabolic intermediate biosynthesis. Proteins placed by automatic annotation (unreviewed entries).

Sub-pathway: 1-deoxy-D-xylulose 5-phosphate from D-glyceraldehyde 3-phosphate and pyruvate
Step 1 of 1: 1-deoxy-D-xylulose-5-phosphate synthase (EC 2.2.1.7). Genes: dxs (SAMN05216190_12918, A0A1I5V5U3)
  D-glyceraldehyde 3-phosphate + pyruvate + H(+) = 1-deoxy-D-xylulose 5-phosphate + CO2 [RHEA:12605]
